AGORA2 Rhizobium leguminosarum bv phaseoli CCGM1: Lipopolysaccharide biosynthesis
Organism: Rhizobium leguminosarum bv phaseoli CCGM1
30 reactions and 11 genes.

1. 3-deoxy-D-manno-octulosonic-acid 8-phosphate synthease, reversible, EC 2.5.1.55
   D-Arabinose 5-phosphate + H2O + Phosphoenolpyruvate <-> 3-Deoxy-D-manno-octulosonate 8-phosphate + phosphate  (cytosol)
   Genes: RLPCCGM1_RS04615

2. 3-Deoxy-D-manno-octulosonate synthase, EC 4.1.2.23
   D-Arabinose + Pyruvate -> 3-Deoxy-D-manno-2-octulosonate  (cytosol)

3. 3-deoxy-manno-octulosonate cytidylyltransferase, EC 2.7.7.38
   CTP + 3-Deoxy-D-manno-2-octulosonate -> CMP-3-deoxy-D-manno-octulosonate + Diphosphate  (cytosol)
   Genes: RLPCCGM1_RS17435

4. 3-deoxy-D-manno-octulosonic acid transferase, EC 2.4.99.13
   CMP-3-deoxy-D-manno-octulosonate + KDO-lipid IV(A) <-> CMP + H+ + KDO(2)-lipid IV(A)  (cytosol)
   Genes: RLPCCGM1_RS20835

5. Endotoxin Synthesis (lauroyl transferase), EC 2.3.1.-
   Dodecanoyl-ACP (n-C12:0ACP) + KDO(2)-lipid IV(A) -> acyl carrier protein + KDO(2)-lipid IV(A) with laurate  (cytosol)
   Genes: RLPCCGM1_RS07805

6. Endotoxin Synthesis (myristoyl transferase), EC 2.3.1.-
   KDO(2)-lipid IV(A) with laurate + Myristoyl-ACP (n-C14:0ACP) -> acyl carrier protein + KDO(2)-lipid (A)  (cytosol)

7. heptosyltransferase I (LPS core synthesis), EC 2.4.1.-
   ADP-L-glycero-D-manno-heptose + KDO(2)-lipid (A) -> ADP + H+ + heptosyl-kdo2-lipidA  (cytosol)

8. heptosyltransferase II (LPS core synthesis), EC 2.4.1.-
   ADP-L-glycero-D-manno-heptose + heptosyl-kdo2-lipidA -> ADP + H+ + heptosyl-heptosyl-kdo2-lipidA  (cytosol)

9. LPS heptose kinase I (LPS core synthesis), EC 2.7.1.166
   ATP + heptosyl-heptosyl-kdo2-lipidA -> ADP + H+ + phospho-heptosyl-heptosyl-kdo2-lipidA  (cytosol)

10. heptosyltransferase III (LPS core synthesis), EC 2.4.1.-
   ADP-L-glycero-D-manno-heptose + phospho-heptosyl-heptosyl-kdo2-lipidA -> ADP + H+ + heptosyl-phospho-heptosyl-heptosyl-kdo2-lipidA  (cytosol)

11. LPS heptose kinase II (LPS core synthesis), EC 2.7.1.167
   ATP + heptosyl-phospho-heptosyl-heptosyl-kdo2-lipidA -> ADP + H+ + phospho-heptosyl-phospho-heptosyl-heptosyl-kdo2-lipidA  (cytosol)

12. 3-deoxy-D-manno-octulosonic acid transferase III (LPS core biosynthesis), EC 2.4.99.12
   CMP-3-deoxy-D-manno-octulosonate + phospho-heptosyl-phospho-heptosyl-heptosyl-kdo2-lipidA -> CMP + H+ + kdo-phospho-heptosyl-phospho-heptosyl-heptosyl-kdo2-lipidA  (cytosol)

13. rhamnosyltransferase I (LPS core biosynthesis), EC 2.4.1.-
   dTDP-L-rhamnose + kdo-phospho-heptosyl-phospho-heptosyl-heptosyl-kdo2-lipidA -> dTDP + H+ + inner core oligosaccharide lipid A (E coli)  (cytosol)

14. glucosyltransferase I (LPS core synthesis), EC 2.4.1.-
   inner core oligosaccharide lipid A (E coli) + UDPglucose -> glucosyl-inner core oligosaccharide lipid A + H+ + UDP  (cytosol)

15. galactosyltransferase I (LPS core synthesis), EC 2.4.1.-
   glucosyl-inner core oligosaccharide lipid A + UDPglucose -> galactosyl-glucosyl-inner core oligosaccharide lipid A + H+ + UDP  (cytosol)

16. glucosyltransferase II (LPS core synthesis), EC 2.4.1.-
   galactosyl-glucosyl-inner core oligosaccharide lipid A + UDPglucose -> glucosyl-galactosyl-glucosyl-inner core oligosaccharide lipid A + H+ + UDP  (cytosol)

17. glucosyltransferase III (LPS core synthesis), EC 2.4.1.-
   glucosyl-galactosyl-glucosyl-inner core oligosaccharide lipid A + UDPglucose -> glucosyl-glucosyl-galactosyl-glucosyl-inner core oligosaccharide lipid A + H+ + UDP  (cytosol)

18. heptosyltransferase IV (LPS core synthesis), EC 2.4.1.56
   ADP-L-glycero-D-manno-heptose + glucosyl-glucosyl-galactosyl-glucosyl-inner core oligosaccharide lipid A -> ADP + core oligosaccharide lipid A + H+  (cytosol)

19. 3-deoxy-D-manno-octulosonic acid transferase, EC 2.4.99.12
   CMP-3-deoxy-D-manno-octulosonate + 2,3,23-Tetrakis(beta-hydroxymyristoyl)-D-glucosaminyl-1,6-beta-D-glucosamine 1,4-bisphosphate -> CMP + H+ + KDO-lipid IV(A)  (cytosol)
   Genes: RLPCCGM1_RS20835

20. sedoheptulose 7-phosphate isomerase (reversible), EC 5.3.1.-
   Sedoheptulose 7-phosphate <-> D-Glycero-D-manno-heptose 7-phosphate  (cytosol)

21. D-glycero-D-manno-heptose 7-phosphate kinase, EC 2.7.1.167, 2.7.7.70
   ATP + D-Glycero-D-manno-heptose 7-phosphate -> ADP + D-Glycero-D-manno-heptose 1,7-bisphosphate + H+  (cytosol)

22. D-glycero-D-manno-heptose 1,7-bisphosphate phosphatase, EC 3.1.3.82, 3.1.3.83
   D-Glycero-D-manno-heptose 1,7-bisphosphate + H2O -> D-Glycero-D-manno-heptose 1-phosphate + phosphate  (cytosol)
   Genes: RLPCCGM1_RS32535

23. D-glycero-D-manno-hepose 1-phosphate adenyltransferase, EC 2.7.1.167, 2.7.7.70
   ATP + D-Glycero-D-manno-heptose 1-phosphate + H+ -> ADP-D-glycero-D-manno-heptose + Diphosphate  (cytosol)

24. ADP-D-glycero-D-manno-heptose epimerase, EC 5.1.3.20
   ADP-D-glycero-D-manno-heptose -> ADP-L-glycero-D-manno-heptose  (cytosol)

25. dTDP-4-dehydrorhamnose reductase, reversible, EC 1.1.1.133
   dTDP-4-dehydro-6-deoxy-L-mannose(2-) + H+ + NADPH <-> dTDP-L-rhamnose + NADP+  (cytosol)
   Genes: RLPCCGM1_RS02130 or RLPCCGM1_RS09430

26. UDP-3-O-acetylglucosamine deacetylase, EC 3.5.1.108
   H2O + UDP-3-O-(3-hydroxytetradecanoyl)-N-acetylglucosamine -> Acetate + UDP-3-O-(3-hydroxytetradecanoyl)-D-glucosamine  (cytosol)
   Genes: RLPCCGM1_RS09725

27. UDP-3-O-(3-hydroxymyristoyl)glucosamine acyltransferase, EC 2.3.1.191
   (R)-3-Hydroxytetradecanoyl-[acyl-carrier protein] + UDP-3-O-(3-hydroxytetradecanoyl)-D-glucosamine -> acyl carrier protein + H+ + UDP-2,3-bis(3-hydroxytetradecanoyl)glucosamine  (cytosol)
   Genes: RLPCCGM1_RS04570

28. Lipid A disaccaride synthase, EC 2.4.1.182
   2,3-Bis(3-hydroxytetradecanoyl)-beta-D-glucosaminyl 1-phosphate + UDP-2,3-bis(3-hydroxytetradecanoyl)glucosamine -> H+ + Lipid A Disaccharide + UDP  (cytosol)
   Genes: RLPCCGM1_RS04590

29. Tetraacyldisaccharide 4kinase, EC 2.7.1.130
   ATP + Lipid A Disaccharide -> ADP + H+ + 2,3,23-Tetrakis(beta-hydroxymyristoyl)-D-glucosaminyl-1,6-beta-D-glucosamine 1,4-bisphosphate  (cytosol)
   Genes: RLPCCGM1_RS20845

30. UDP-sugar hydrolase, EC 3.6.1.45
   H2O + UDP-2,3-bis(3-hydroxytetradecanoyl)glucosamine -> 2 H+ + 2,3-Bis(3-hydroxytetradecanoyl)-beta-D-glucosaminyl 1-phosphate + UMP  (cytosol)

Genes: RLPCCGM1_RS20835, RLPCCGM1_RS07805, RLPCCGM1_RS32535, RLPCCGM1_RS17435, RLPCCGM1_RS04615, RLPCCGM1_RS04590, RLPCCGM1_RS02130, RLPCCGM1_RS09430, RLPCCGM1_RS20845, RLPCCGM1_RS04570, RLPCCGM1_RS09725